# Protein modification > glycosylation > N-linked glycosylation > dolichol-phosphate biosynthesis

Organism: Setaria italica
Source: MapMan bin assignment (PLAZA 5.0)

Protein modification > glycosylation > N-linked glycosylation > dolichol-phosphate biosynthesis > polyprenol reductase (PPRD) (2):
- Seita.7G207500
- Seita.7G207600

Protein modification > glycosylation > N-linked glycosylation > dolichol-phosphate biosynthesis > dehydro-dolichyl diphosphate synthase (DPS) (6):
Seita.2G128600, Seita.2G309500, Seita.7G279200, Seita.7G279300, Seita.J028400, Seita.5G387700

Protein modification > glycosylation > N-linked glycosylation > dolichol-phosphate biosynthesis > cis-prenyltransferase (LEW1) (4):
- Seita.1G048300
- Seita.9G285400
- Seita.7G228900
- Seita.9G505100

Protein modification > glycosylation > N-linked glycosylation > dolichol-phosphate biosynthesis > dolichol kinase (DOK) (1):
- Seita.1G090000

Identifier: 18.1.1.1
Parent bin: Protein modification > glycosylation > N-linked glycosylation
Child terms with annotated genes: Protein modification > glycosylation > N-linked glycosylation > dolichol-phosphate biosynthesis > polyprenol reductase (PPRD) (2); Protein modification > glycosylation > N-linked glycosylation > dolichol-phosphate biosynthesis > dehydro-dolichyl diphosphate synthase (DPS) (6); Protein modification > glycosylation > N-linked glycosylation > dolichol-phosphate biosynthesis > cis-prenyltransferase (LEW1) (4); Protein modification > glycosylation > N-linked glycosylation > dolichol-phosphate biosynthesis > dolichol kinase (DOK) (1)
